Organism: Arabidopsis thaliana
Source: MapMan bin assignment (PLAZA 5.0)

Genes assigned to this bin (1):
- AT2G26200 (S-adenosyl-L-methionine-dependent methyltransferases superfamily protein)

MapMan bin: RNA processing > RNA modification > tRNA methylation > tRNA cytidine-methyltransferase (TRM140)
Identifier: 16.5.7.13
Parent bin: RNA processing > RNA modification > tRNA methylation
